EMBL GEMs Halodesulfovibrio aestuarii DSM 10141, a genome-scale metabolic model of Halodesulfovibrio aestuarii DSM 10141: subsystems with one or two reactions
The model file names no subsystems; reactions are grouped by the subsystem or pathway that their identifiers have in BiGG, VMH, KEGG or MetaCyc, so a group may be only a fragment of its pathway.

Tyrosine metabolism
- H2O + NAD+ + 2-Hydroxy-5-carboxymethylmuconate-Semialdehyde => 2 H+ + NADH + 5-Carboxymethyl-2-hydroxymuconate in the cytosol. 4 carboxy 2 hydroxymuconate 6 semialdehyde dehydrogenase (EC 1.2.1.60), no gene assigned.
- 2-Hydroxyhepta-2-4-dienedioate <=> 2-Oxohept-3-ene-1,7-dioate in the cytosol. 2-hydroxyhepta-2,4-diene-1,7-dioate isomerase, encoded by WP_020000314.1.

Aminosugars metabolism
- N-Acetyl-D-glucosamine 6-phosphate <=> N-Acetyl-D-glucosamine 1-phosphate in the cytosol. Phosphoacetylglucosamine mutase (EC 5.4.2.3), no gene assigned.

Propanoate metabolism
- ATP + CoA + Propionate (n-C3:0) => AMP + Propanoyl-CoA + Diphosphate in the cytosol. Acetyl-CoA synthase (propionate) (EC 6.2.1.17), encoded by WP_027361250.1.

Pyruvate Met
- Acetyl phosphate + H2O => Acetate + H+ + Phosphate in the cytosol. Acylphosphatase (2) (EC 3.6.1.7), encoded by WP_020001250.1.

Purine synthesis
- Adenosine + GTP => AMP + GDP + H+ in the cytosol. Adenosine kinase, encoded by WP_027361181.1.
- Adenosine + DGTP => AMP + DGDP + H+ in the cytosol. Adenosine kinase, encoded by WP_027361181.1.

Thiamine metabolism
- 5-amino-1-(5-phospho-D-ribosyl)imidazole + 2 H+ => 4-Amino-5-hydroxymethyl-2-methylpyrimidine + Glycolaldehyde + Phosphate in the cytosol. 4 amino 5 hydroxymethyl 2 methylpyrimidine synthetase, encoded by WP_027362248.1.

IMP Biosynthesis
- 5-amino-1-(5-phospho-D-ribosyl)imidazole + CO2 <=> 5-amino-1-(5-phospho-D-ribosyl)imidazole-4-carboxylate + H+ in the cytosol. Phosphoribosylaminoimidazole carboxylase (EC 4.1.1.21), encoded by WP_020000987.1.

Stickland Reaction
- 2-Oxoglutarate + D-Alanine <=> D-Glutamate + Pyruvate in the cytosol. D-alanine transaminase (EC 2.6.1.21), encoded by WP_020000054.1.

Tryptophan metabolism
- H2O + NAD+ + Indole 3 acetaldehyde => 2 H+ + NADH + Indole 3 acetate in the cytosol. Aldehyde dehydrogenase (indole-3-acetaldehyde, NAD) (EC 1.2.1.3), no gene assigned.
- 2-Oxoglutarate + L-Tryptophan <=> L-Glutamate + Indolepyruvate in the cytosol. Tryptophan transaminase (EC 2.6.1.27), encoded by WP_027361720.1 or WP_027361992.1.

Phenylalanine, tyrosine and tryptophan biosynthesis
- Chorismate + Ammonium => Anthranilate + H+ + H2O + Pyruvate in the cytosol. Anthranilate synthase 2 (EC 4.1.3.27), encoded by WP_026364646.1 and WP_051177047.1.

Glycine, serine and threonine metabolism
- Betaine aldehyde + H2O + NAD+ => Glycine betaine + 2 H+ + NADH in the cytosol. Betaine-aldehyde dehydrogenase (EC 1.2.1.8), encoded by WP_027361595.1.

Alternate Carbon and Nitrogen source, Amines and Polyamines Metabolism
- Betaine aldehyde + H2O + NADP+ => Glycine betaine + 2 H+ + NADPH in the cytosol. Betaine-aldehyde dehydrogenase (EC 1.2.1.8), encoded by WP_027361595.1.
- H2O + Choline sulfate => Choline + H+ + Sulfate in the cytosol. CHOLINE-SULFATASE-RXN (EC 3.1.6.6), encoded by WP_027362024.1.

Other Amino Acid Metabolism
- Choline + NAD+ => Betaine aldehyde + H+ + NADH in the cytosol. Choline dehydrogenase (EC 1.1.1.1), encoded by WP_020000663.1.

Other function
- Choline + FAD => Betaine aldehyde + FADH2 in the cytosol. Choline dehydrogenase  FAD dependent (EC 1.1.99.1), encoded by WP_027361413.1.

Wood Ljungadhl Pathway
- H2O + Carbon monoxide + Ferredoxin (oxidized form 4:2) => CO2 + 2 H+ + Ferredoxin (reduced form 4:2) in the cytosol. Carbon monoxide dehydrogenase / acetyl-CoA synthase 2, encoded by WP_051176982.1.
- CO2 + H+ + Ferredoxin (reduced form 4:2) => Formate + Ferredoxin (oxidized form 4:2) in the cytosol. Formate Dehydrogenase(Ferredoxin dependent), encoded by WP_081662865.1.

Purine metabolism
- ATP + Deoxyadenosine => ADP + DAMP + H+ in the cytosol. Deoxyadenosine kinase (EC 2.7.1.76), no gene assigned.

Pyrimidine metabolism
- DCMP + H+ + H2O <=> DUMP + Ammonium in the cytosol. DCMP deaminase (EC 3.5.4.12), encoded by WP_027361213.1.
- H+ + IDP + Phosphoenolpyruvate => ITP + Pyruvate in the cytosol. Pyruvate kinase(5) (EC 2.7.1.40), encoded by WP_027361750.1.

Fatty Acid Metabolism
- H+ + NADPH + O2 + Palmitoyl-CoA (n-C16:0CoA) => 2 H2O + Hexadecenoyl-CoA (n-C16:1CoA) + NADP+ in the cytosol. Palmitoyl CoA desaturase  n C160CoA   n C161CoA (EC 1.14.19.1), no gene assigned.
- ATP + 9 CoA + 8 FAD + 8 H2O + 8 NAD+ + Octadecanoate (n-C18:0) => 9 Acetyl-CoA + AMP + 8 FADH2 + 8 H+ + 8 NADH + Diphosphate in the cytosol. Fatty acid oxidation (octadecanoate), no gene assigned.

Riboflavin metabolism
- GTP + 3 H2O => Formate + 2 H+ + Diphosphate + 2 5 Diamino 6 hydroxy 4 5 phosphoribosylamino pyrimidine in the cytosol. GTP cyclohydrolase II, no gene assigned.
- H+ + H2O + 2 5 Diamino 6 hydroxy 4 5 phosphoribosylamino pyrimidine => 5-Amino-6-(5'-phosphoribosylamino)uracil + Ammonium in the cytosol. Diaminohydroxyphosphoribosylaminopyrimidine deaminase, encoded by WP_027361214.1.

Fatty Acid Degradation
- ATP + CoA + Tetradecanoate (n-C14:0) => AMP + Diphosphate + Tetradecanoyl-CoA (n-C14:0CoA) in the cytosol. Fatty acid  CoA ligase  tetradecanoate, encoded by WP_020000900.1 or WP_027362224.1.

Fructose and mannose metabolism
- D-Fructose 1-phosphate <=> Dihydroxyacetone phosphate + D-Glyceraldehyde in the cytosol. D Fructose 1 phosphate D glyceraldehyde 3 phosphate lyase (EC 4.1.2.13), encoded by WP_020000224.1.
- GTP + H+ + D-Mannose 1-phosphate => GDP-D-mannose + Diphosphate in the cytosol. Mannose 1 phosphate guanylyltransferase (EC 2.7.7.13), encoded by WP_027361963.1.

Methane metabolism
- Formate + NAD+ => CO2 + NADH in the cytosol. Formate dehydrogenase (EC 1.2.1.2), encoded by WP_020000136.1 and WP_081662849.1.

Photosynthesis
- H+ + NADP+ + 2 Reduced ferredoxin <=> NADPH + 2 Oxidized ferredoxin in the cytosol. Ferredoxin---NADP+ reductase (EC 1.18.1.2), no gene assigned.

Central Metabolism
- FAD + Glycerol 3-phosphate => Dihydroxyacetone phosphate + FADH2 in the cytosol. Glycerol-3-phosphate dehydrogenase (FAD) (EC 1.1.99.5), encoded by WP_027361670.1.
- 2-Oxoglutarate + CoA + Ferredoxin (oxidized form 4:2) => CO2 + H+ + Succinyl-CoA + Ferredoxin (reduced form 4:2) in the cytosol. 2-ketoglutarate ferredoxin oxidoreductase, encoded by WP_020001522.1 and WP_020001523.1 and WP_020001524.1 and WP_027361057.1.

Carbohydrates and related molecules
- 2 Glyoxylate + H+ => CO2 + 2 Hydroxy 3 oxopropanoate in the cytosol. Glyoxalate carboligase (EC 4.1.1.47), no gene assigned.
- (R)-Glycerate + NAD+ <=> H+ + NADH + 2 Hydroxy 3 oxopropanoate in the cytosol. 2 hydroxy 3 oxopropionate reductase  NAD (EC 1.1.1, 1.1.1.60), encoded by WP_020000211.1.

Glyoxylate and dicarboxylate metabolism
- Glycolate + O2 => Glyoxylate + Hydrogen peroxide in the cytosol. Glycolate oxidase (EC 1.1.3.15), encoded by WP_020000202.1.

Methylglyoxal Metabolism
- H2O + (R)-S-Lactoylglutathione => Reduced glutathione + H+ + D-Lactate in the cytosol. Hydroxyacylglutathione hydrolase (EC 3.1.2.6), encoded by WP_027361677.1.
- Dihydroxyacetone phosphate => Methylglyoxal + Phosphate in the cytosol. Methylglyoxal synthase (EC 4.2.3.3), encoded by WP_020001895.1 (can also be spontaneous).

Calvin cycle/Pentose phosphate pathway
- (R)-S-Lactoylglutathione <=> Reduced glutathione + Methylglyoxal in the cytosol. Glyoxalase I; Ni-dependent (EC 4.4.1.5), no gene assigned.

Respiratory chain
- 2 H+ [cytosol] + H2 [extracellular space] + Menaquinone 6 [cytosol] => 2 H+ [extracellular space] + Menaquinol 6 [cytosol]. HYDA1, no gene assigned.

Starch and sucrose metabolism
- H2O + Maltose => 2 D-Glucose in the cytosol. Alpha glucosidase (EC 3.2.1.20), encoded by WP_027361951.1.

1 2 Propanediol Catabolism
- CoA + NAD+ + Propanal <=> H+ + NADH + Propanoyl-CoA in the cytosol. Methylmalonate-semialdehyde dehydrogenase (propanol) (EC 1.2.1.87), encoded by WP_027361640.1.

Sugar Metabolism
- Maltoheptaose => Maltooligosyltrehalose in the cytosol. MOTS, no gene assigned.
- H2O + Maltooligosyltrehalose => Maltopentaose + Trehalose in the cytosol. MOTH, no gene assigned.

Membrane bioenergetics
- H+ + NADH + Menaquinone 7 => NAD+ + Menaquinol 7 in the cytosol. NADH dehydrogenase  Menaquinone 7  no proton, encoded by WP_027361449.1.
- 2 H+ [cytosol] + Nitrate [cytosol] + Menaquinol 7 [cytosol] => H2O [cytosol] + Nitrite [cytosol] + 2 H+ [extracellular space] + Menaquinone 7 [cytosol]. Nitrate reductase, no gene assigned.

Biomass and maintenance functions
- ATP + H2O => ADP + H+ + Phosphate in the cytosol. Nucleoside-triphosphatase (ATP) (EC 3.6.4.9), encoded by WP_020001211.1 or WP_027361801.1 or WP_051177176.1 or WP_081662885.1.
- ATP + H2O => ADP + H+ + Phosphate in the cytosol. ATP maintenance requirement (EC 3.6.1.15, 3.6.1.3, 3.6.1.5), spontaneous (no gene).

Gluconeogenesis
- H+ + Pyruvate + Lipoamide => CO2 + S-Acetyldihydrolipoamide in the cytosol. Pyruvate dehydrogenase (lipoamide) (EC 1.2.4.1), encoded by WP_027362110.1.
- CoA + S-Acetyldihydrolipoamide <=> Acetyl-CoA + Dihydrolipoamide in the cytosol. Pyruvate dehydrogenase (dihydrolipoamide) reversible (EC 2.3.1.12), no gene assigned.

Nucleotides and nucleic acids
- ATP + 2-(Formamido)-N1-(5-phospho-D-ribosyl)acetamidine => ADP + 5-amino-1-(5-phospho-D-ribosyl)imidazole + H+ + Phosphate in the cytosol. Phosphoribosylaminoimidazole synthetase (EC 6.3.3.1), encoded by WP_020001602.1.

Alanine, aspartate and glutamate metabolism
- Pyruvate + L-Serine <=> L-Alanine + Hydroxypyruvate in the cytosol. Serine-pyruvate aminotransferase (EC 2.6.1.51), encoded by WP_020000169.1.

Oxidoreduction of electron transfer metabolites
- H+ + NADPH + Succinyl-CoA <=> CoA + NADP+ + Succinic semialdehyde in the cytosol. Succinyl-coA reductase (NADPH) (EC 1.2.1.76), no gene assigned.

SUCC transport
- ATP [cytosol] + H2O [cytosol] + Succinate [extracellular space] => ADP [cytosol] + H+ [cytosol] + Phosphate [cytosol] + Succinate [cytosol]. Succinate transport via ABC system, encoded by WP_027361989.1.

FUM transport
- Succinate [cytosol] + Fumarate [extracellular space] <=> Fumarate [cytosol] + Succinate [extracellular space]. Succinate:fumarate antiporter, no gene assigned.

Cofactor and Prosthetic Group Metabolism
- Hydrogen peroxide + Reduced thioredoxin => 2 H2O + Oxidized thioredoxin in the cytosol. Hydrogen peroxide reductase (thioredoxin) (EC 1.11.1.16), encoded by WP_020001787.1 and WP_027361247.1.

ATP-driven transport
- ATP [cytosol] + H2O [cytosol] + L-Threonine [extracellular space] => ADP [cytosol] + H+ [cytosol] + Phosphate [cytosol] + L-Threonine [cytosol]. L-threonine transport via ABC system, encoded by WP_019999804.1 and WP_020000014.1 and WP_020000016.1 and WP_020000017.1 and WP_027361328.1.

Aminosugar metabolism
- H2O + UDP-N-acetyl-D-glucosamine => N-Acetyl-D-mannosamine + H+ + UDP in the cytosol. UDP-N-acetyl-D-glucosamine 2-epimerase (Hydrolysis) (EC 5.1.3.7), encoded by WP_027360914.1 or WP_051176999.1.

UREA CYCLE
- 2 H+ + H2O + Urea => CO2 + 2 Ammonium in the cytosol. Urease (EC 3.5.1.5), no gene assigned.